AGORA2 Bifidobacterium pseudocatenulatum ERR1203976: Fatty acid synthesis
Organism: Bifidobacterium pseudocatenulatum ERR1203976
97 reactions and 5 genes.

1. 10-methyl-3-oxo-undecanoyl-ACPNADP+ oxidoreductase, EC 1.1.1.100
   10-methyl-3-oxo-undecanoyl-ACP + H+ + NADPH <=> 10-methyl-3-hydroxy-undecanoyl-ACP + NADP+  (cytosol)
   Genes: ERR1203976.contigs.RAST.CDS.1758

2. 12-methyl-3-oxo-tridecanoyl-ACPNADP+ oxidoreductase, EC 1.1.1.100
   12-methyl-3-oxo-tridecanoyl-ACP + H+ + NADPH <=> 12-methyl-3-hydroxy-tridecanoyl-ACP + NADP+  (cytosol)
   Genes: ERR1203976.contigs.RAST.CDS.1758

3. 14-methyl-3-oxo-pentadecanoyl-ACPNADP+ oxidoreductase, EC 1.1.1.100
   14-methyl-3-oxo-pentadecanoyl-ACP + H+ + NADPH <=> 14-methyl-3-hydroxy-pentadecanoyl-ACP + NADP+  (cytosol)
   Genes: ERR1203976.contigs.RAST.CDS.1758

4. 4-methyl-3-oxo-pentanoyl-ACPNADP+ oxidoreductase, EC 1.1.1.100
   4-methyl-3-oxo-pentanoyl-ACP + H+ + NADPH <=> 4-methyl-3-hydroxy-pentanoyl-ACP + NADP+  (cytosol)
   Genes: ERR1203976.contigs.RAST.CDS.1758

5. 6-methyl-3-oxo-heptanoyl-ACPNADP+ oxidoreductase, EC 1.1.1.100
   6-methyl-3-oxo-heptanoyl-ACP + H+ + NADPH <=> 6-methyl-3-hydroxy-heptanoyl-ACP + NADP+  (cytosol)
   Genes: ERR1203976.contigs.RAST.CDS.1758

6. 8-methyl-3-oxo-nonanoyl-ACPNADP+ oxidoreductase, EC 1.1.1.100
   8-methyl-3-oxo-nonanoyl-ACP + H+ + NADPH <=> 8-methyl-3-hydroxy-nonanoyl-ACP + NADP+  (cytosol)
   Genes: ERR1203976.contigs.RAST.CDS.1758

7. 3-methylbutanoyl-ACPmalonyl-[acyl-carrier-protein] C-acyltransferase (decarboxylating), EC 2.3.1.41
   3-methylbutanoyl-ACP,isovaleryl-ACP + H+ + Malonyl-[acyl-carrier protein] => 5-methyl-3-oxo-hexanoyl-ACP + acyl carrier protein + CO2  (cytosol)

8. 5-methyl-3-oxo-hexanoyl-ACPNADP+ oxidoreductase, EC 1.1.1.100
   5-methyl-3-oxo-hexanoyl-ACP + H+ + NADPH <=> 5-methyl-3-hydroxy-hexanoyl-ACP + NADP+  (cytosol)
   Genes: ERR1203976.contigs.RAST.CDS.1758

9. 5-methyl-3-hydroxy-hexanoyl-ACP hydro-lyase, EC 4.2.1.59
   5-methyl-3-hydroxy-hexanoyl-ACP => 5-methyl-trans-hex-2-enoyl-ACP + H2O  (cytosol)

10. 5mthex2eACP[c][e]:nad[c]P+ oxidoreductase (A-specific), EC 1.3.1.10
   5-methyl-trans-hex-2-enoyl-ACP + H+ + NADPH => 5-methyl-hexanoyl-ACP + NADP+  (cytosol)

11. 5-methyl-hexanoyl-ACPmalonyl-[acyl-carrier-protein] C-acyltransferase (decarboxylating), EC 2.3.1.41
   5-methyl-hexanoyl-ACP + H+ + Malonyl-[acyl-carrier protein] => 7-methyl-3-oxo-octanoyl-ACP + acyl carrier protein + CO2  (cytosol)

12. 7-methyl-3-oxo-octanoyl-ACPNADP+ oxidoreductase, EC 1.1.1.100
   7-methyl-3-oxo-octanoyl-ACP + H+ + NADPH <=> 7-methyl-3-hydroxy-octanoyl-ACP + NADP+  (cytosol)
   Genes: ERR1203976.contigs.RAST.CDS.1758

13. 7-methyl-3-hydroxy-octanoyl-ACP hydro-lyase, EC 4.2.1.59
   7-methyl-3-hydroxy-octanoyl-ACP => 7-methyl-trans-oct-2-enoyl-ACP + H2O  (cytosol)

14. 7mtoct2eACP[c][e]:nad[c]P+ oxidoreductase (A-specific), EC 1.3.1.10
   7-methyl-trans-oct-2-enoyl-ACP + H+ + NADPH => 7-methyl-octanoyl-ACP + NADP+  (cytosol)

15. 7-methyl-octanoyl-ACPmalonyl-[acyl-carrier-protein] C-acyltransferase (decarboxylating), EC 2.3.1.41
   7-methyl-octanoyl-ACP + H+ + Malonyl-[acyl-carrier protein] => 9-methyl-3-oxo-decanoyl-ACP + acyl carrier protein + CO2  (cytosol)

16. 9-methyl-3-oxo-decanoyl-ACPNADP+ oxidoreductase, EC 1.1.1.100
   9-methyl-3-oxo-decanoyl-ACP + H+ + NADPH <=> 9-methyl-3-hydroxy-decanoyl-ACP + NADP+  (cytosol)
   Genes: ERR1203976.contigs.RAST.CDS.1758

17. 9-methyl-3-hydroxy-decanoyl-ACP hydro-lyase, EC 4.2.1.59
   9-methyl-3-hydroxy-decanoyl-ACP => 9-methyl-trans-dec-2-enoyl-ACP + H2O  (cytosol)

18. 9-methyl-trans-dec-2-enoyl-ACPNAD+ oxidoreductase (A-specific), EC 1.3.1.9
   9-methyl-trans-dec-2-enoyl-ACP + H+ + NADH => 9-methyl-decanoyl-ACP + NAD+  (cytosol)

19. 9-methyl-decanoyl-ACPmalonyl-[acyl-carrier-protein] C-acyltransferase (decarboxylating), EC 2.3.1.41
   9-methyl-decanoyl-ACP + H+ + Malonyl-[acyl-carrier protein] => 11-methyl-3-oxo-dodecanoyl-ACP + acyl carrier protein + CO2  (cytosol)

20. 11-methyl-3-oxo-dodecanoyl-ACPNADP+ oxidoreductase, EC 1.1.1.100
   11-methyl-3-oxo-dodecanoyl-ACP + H+ + NADPH <=> 11-methyl-3-hydroxy-dodecanoyl-ACP + NADP+  (cytosol)
   Genes: ERR1203976.contigs.RAST.CDS.1758

21. 11-methyl-3-hydroxy-dodecanoyl-ACP hydro-lyase, EC 4.2.1.59
   11-methyl-3-hydroxy-dodecanoyl-ACP => 11-methyl-trans-dodec-2-enoyl-ACP + H2O  (cytosol)

22. 11-methyl-trans-dodec-2-enoyl-ACPNAD+ oxidoreductase (A-specific), EC 1.3.1.9
   11-methyl-trans-dodec-2-enoyl-ACP + H+ + NADH => 11-methyl-dodecanoyl-ACP + NAD+  (cytosol)

23. 11-methyl-dodecanoyl-ACPmalonyl-[acyl-carrier-protein] C-acyltransferase (decarboxylating), EC 2.3.1.41
   11-methyl-dodecanoyl-ACP + H+ + Malonyl-[acyl-carrier protein] => 13-methyl-3-oxo-tetra-decanoyl-ACP + acyl carrier protein + CO2  (cytosol)

24. 13-methyl-3-oxo-tetra-decanoyl-ACPNADP+ oxidoreductase, EC 1.1.1.100
   13-methyl-3-oxo-tetra-decanoyl-ACP + H+ + NADPH <=> 13-methyl-3-hydroxy-tetra-decanoyl-ACP + NADP+  (cytosol)
   Genes: ERR1203976.contigs.RAST.CDS.1758

25. 13-methyl-3-hydroxy-tetra-decanoyl-ACP hydro-lyase, EC 4.2.1.59
   13-methyl-3-hydroxy-tetra-decanoyl-ACP => 13-methyl-trans-tetra-dec-2-enoyl-ACP + H2O  (cytosol)

26. 13-methyl-trans-tetra-dec-2-enoyl-ACPNAD+ oxidoreductase (A-specific), EC 1.3.1.9
   13-methyl-trans-tetra-dec-2-enoyl-ACP + H+ + NADH => 13-methyl-tetra-decanoyl-ACP + NAD+  (cytosol)

27. 13-methyl-tetra-decanoyl-ACPmalonyl-[acyl-carrier-protein] C-acyltransferase (decarboxylating), EC 2.3.1.41
   13-methyl-tetra-decanoyl-ACP + H+ + Malonyl-[acyl-carrier protein] => 15-methyl-3-oxo-hexa-decanoyl-ACP + acyl carrier protein + CO2  (cytosol)

28. 15-methyl-3-oxo-hexa-decanoyl-ACPNADP+ oxidoreductase, EC 1.1.1.100
   15-methyl-3-oxo-hexa-decanoyl-ACP + H+ + NADPH <=> 15-methyl-3-hydroxy-hexa-decanoyl-ACP + NADP+  (cytosol)
   Genes: ERR1203976.contigs.RAST.CDS.1758

29. 15-methyl-3-hydroxy-hexa-decanoyl-ACP hydro-lyase, EC 4.2.1.59
   15-methyl-3-hydroxy-hexa-decanoyl-ACP => 15-methyl-trans-hexa-dec-2-enoyl-ACP + H2O  (cytosol)

30. 15mtpalm2eACP[c][e]:nad[c]P+ oxidoreductase (A-specific), EC 1.3.1.10
   15-methyl-trans-hexa-dec-2-enoyl-ACP + H+ + NADPH => 15-methyl-hexa-decanoyl-ACP + NADP+  (cytosol)

31. 4-methyl-3-oxo-hexanoyl-ACPmalonyl-[acyl-carrier-protein] C-acyltransferase (decarboxylating), EC 2.3.1.41
   2-methylbutanoyl-ACP,2-methylbutyryl-ACP + H+ + Malonyl-[acyl-carrier protein] => 4-methyl-3-oxo-hexanoyl-ACP + acyl carrier protein + CO2  (cytosol)

32. 4-methyl-3-oxo-hexanoyl-ACPNADP+ oxidoreductase, EC 1.1.1.100
   4-methyl-3-oxo-hexanoyl-ACP + H+ + NADPH <=> 4-methyl-3-hydroxy-hexanoyl-ACP + NADP+  (cytosol)
   Genes: ERR1203976.contigs.RAST.CDS.1758

33. 4-methyl-3-hydroxy-hexanoyl-ACP hydro-lyase, EC 4.2.1.59
   4-methyl-3-hydroxy-hexanoyl-ACP => 4-methyl-trans-hex-2-enoyl-ACP + H2O  (cytosol)

34. 4mthex2eACP[c][e]:nad[c]P+ oxidoreductase (A-specific), EC 1.3.1.10
   4-methyl-trans-hex-2-enoyl-ACP + H+ + NADPH => 4-methyl-hexanoyl-ACP + NADP+  (cytosol)

35. 4-methyl-hexanoyl-ACPmalonyl-[acyl-carrier-protein] C-acyltransferase (decarboxylating), EC 2.3.1.41
   4-methyl-hexanoyl-ACP + H+ + Malonyl-[acyl-carrier protein] => 6-methyl-3-oxo-octanoyl-ACP + acyl carrier protein + CO2  (cytosol)

36. 6-methyl-3-oxo-octanoyl-ACPNADP+ oxidoreductase, EC 1.1.1.100
   6-methyl-3-oxo-octanoyl-ACP + H+ + NADPH <=> 6-methyl-3-hydroxy-octanoyl-ACP + NADP+  (cytosol)
   Genes: ERR1203976.contigs.RAST.CDS.1758

37. 6-methyl-3-hydroxy-octanoyl-ACP hydro-lyase, EC 4.2.1.59
   6-methyl-3-hydroxy-octanoyl-ACP => 6-methyl-trans-oct-2-enoyl-ACP + H2O  (cytosol)

38. 6-methyl-trans-oct-2-enoyl-ACPNAD+ oxidoreductase (A-specific), EC 1.3.1.9
   6-methyl-trans-oct-2-enoyl-ACP + H+ + NADH => 6-methyl-octanoyl-ACP + NAD+  (cytosol)

39. 6-methyl-octanoyl-ACPmalonyl-[acyl-carrier-protein] C-acyltransferase (decarboxylating), EC 2.3.1.41
   6-methyl-octanoyl-ACP + H+ + Malonyl-[acyl-carrier protein] => 8-methyl-3-oxo-decanoyl-ACP + acyl carrier protein + CO2  (cytosol)

40. 8-methyl-3-oxo-decanoyl-ACPNADP+ oxidoreductase, EC 1.1.1.100
   8-methyl-3-oxo-decanoyl-ACP + H+ + NADPH <=> 8-methyl-3-hydroxy-decanoyl-ACP + NADP+  (cytosol)
   Genes: ERR1203976.contigs.RAST.CDS.1758

41. 8-methyl-3-hydroxy-decanoyl-ACP hydro-lyase, EC 4.2.1.59
   8-methyl-3-hydroxy-decanoyl-ACP => 8-methyl-trans-dec-2-enoyl-ACP + H2O  (cytosol)

42. 8-methyl-trans-dec-2-enoyl-ACPNAD+ oxidoreductase (A-specific), EC 1.3.1.9
   8-methyl-trans-dec-2-enoyl-ACP + H+ + NADH => 8-methyl-decanoyl-ACP + NAD+  (cytosol)

43. 8-methyl-decanoyl-ACPmalonyl-[acyl-carrier-protein] C-acyltransferase (decarboxylating), EC 2.3.1.41
   8-methyl-decanoyl-ACP + H+ + Malonyl-[acyl-carrier protein] => 10-methyl-3-oxo-dodecanoyl-ACP + acyl carrier protein + CO2  (cytosol)

44. 10-methyl-3-oxo-dodecanoyl-ACPNADP+ oxidoreductase, EC 1.1.1.100
   10-methyl-3-oxo-dodecanoyl-ACP + H+ + NADPH <=> 10-methyl-3-hydroxy-dodecanoyl-ACP + NADP+  (cytosol)
   Genes: ERR1203976.contigs.RAST.CDS.1758

45. 10-methyl-3-hydroxy-dodecanoyl-ACP hydro-lyase, EC 4.2.1.59
   10-methyl-3-hydroxy-dodecanoyl-ACP => 10-methyl-trans-dodec-2-enoyl-ACP + H2O  (cytosol)

46. 10mtddec2eACP[c][e]:nad[c]P+ oxidoreductase (A-specific), EC 1.3.1.10
   10-methyl-trans-dodec-2-enoyl-ACP + H+ + NADPH => 10-methyl-dodecanoyl-ACP + NADP+  (cytosol)

47. 10-methyl-dodecanoyl-ACPmalonyl-[acyl-carrier-protein] C-acyltransferase (decarboxylating), EC 2.3.1.41
   10-methyl-dodecanoyl-ACP + H+ + Malonyl-[acyl-carrier protein] => 12-methyl-3-oxo-tetra-decanoyl-ACP + acyl carrier protein + CO2  (cytosol)

48. 12-methyl-3-oxo-tetra-decanoyl-ACPNADP+ oxidoreductase, EC 1.1.1.100
   12-methyl-3-oxo-tetra-decanoyl-ACP + H+ + NADPH <=> 12-methyl-3-hydroxy-tetra-decanoyl-ACP + NADP+  (cytosol)
   Genes: ERR1203976.contigs.RAST.CDS.1758

49. 12-methyl-3-hydroxy-tetra-decanoyl-ACP hydro-lyase, EC 4.2.1.59
   12-methyl-3-hydroxy-tetra-decanoyl-ACP => 12-methyl-trans-tetra-dec-2-enoyl-ACP + H2O  (cytosol)

50. 12-methyl-trans-tetra-dec-2-enoyl-ACPNAD+ oxidoreductase (A-specific), EC 1.3.1.9
   12-methyl-trans-tetra-dec-2-enoyl-ACP + H+ + NADH => 12-methyl-tetra-decanoyl-ACP + NAD+  (cytosol)

51. 12-methyl-tetra-decanoyl-ACPmalonyl-[acyl-carrier-protein] C-acyltransferase (decarboxylating), EC 2.3.1.41
   12-methyl-tetra-decanoyl-ACP + H+ + Malonyl-[acyl-carrier protein] => 14-methyl-3-oxo-hexa-decanoyl-ACP + acyl carrier protein + CO2  (cytosol)

52. 14-methyl-3-oxo-hexa-decanoyl-ACPNADP+ oxidoreductase, EC 1.1.1.100
   14-methyl-3-oxo-hexa-decanoyl-ACP + H+ + NADPH <=> 14-methyl-3-hydroxy-hexa-decanoyl-ACP + NADP+  (cytosol)
   Genes: ERR1203976.contigs.RAST.CDS.1758

53. 14-methyl-3-hydroxy-hexa-decanoyl-ACP hydro-lyase, EC 4.2.1.59
   14-methyl-3-hydroxy-hexa-decanoyl-ACP => 14-methyl-trans-hexa-dec-2-enoyl-ACP + H2O  (cytosol)

54. 14mtpalm2eACP[c][e]:nad[c]P+ oxidoreductase (A-specific), EC 1.3.1.10
   14-methyl-trans-hexa-dec-2-enoyl-ACP + H+ + NADPH => 14-methyl-hexa-decanoyl-ACP + NADP+  (cytosol)

55. Fatty-Acid- Coenzyme A Ligase (Tetradecanoate), EC 6.2.1.3
   ATP + CoA + tetradecanoate (n-C14:0) => AMP + Diphosphate + Tetradecanoyl-CoA (n-C14:0CoA)  (cytosol)
   Genes: ERR1203976.contigs.RAST.CDS.1786 or ERR1203976.contigs.RAST.CDS.1724 or ERR1203976.contigs.RAST.CDS.1601 or ERR1203976.contigs.RAST.CDS.399

56. C160 Fatty Acid Activation, EC 6.2.1.3
   ATP + CoA + Hexadecanoate (n-C16:0) => AMP + Palmitoyl-CoA (n-C16:0CoA) + Diphosphate  (cytosol)
   Genes: ERR1203976.contigs.RAST.CDS.1786 or ERR1203976.contigs.RAST.CDS.1724 or ERR1203976.contigs.RAST.CDS.1601 or ERR1203976.contigs.RAST.CDS.399

57. Fatty-Acid- Coenzyme A Ligase (Hexadecenoate)
   ATP + CoA + Hexadecenoate (n-C16:1) <=> AMP + Hexadecenoyl-CoA (n-C16:1CoA) + Diphosphate  (cytosol)
   Genes: ERR1203976.contigs.RAST.CDS.1601 or ERR1203976.contigs.RAST.CDS.399 or ERR1203976.contigs.RAST.CDS.1786 or ERR1203976.contigs.RAST.CDS.1724

58. C180 Fatty Acid Activation, EC 6.2.1.3
   ATP + CoA + octadecanoate (n-C18:0) => AMP + Diphosphate + Stearoyl-CoA (n-C18:0CoA)  (cytosol)
   Genes: ERR1203976.contigs.RAST.CDS.399 or ERR1203976.contigs.RAST.CDS.1601 or ERR1203976.contigs.RAST.CDS.1724 or ERR1203976.contigs.RAST.CDS.1786

59. C181 Fatty Acid Activation, EC 6.2.1.3
   ATP + CoA + octadecenoate (n-C18:1) => AMP + Octadecenoyl-CoA (n-C18:1CoA) + Diphosphate  (cytosol)
   Genes: ERR1203976.contigs.RAST.CDS.1724 or ERR1203976.contigs.RAST.CDS.1786 or ERR1203976.contigs.RAST.CDS.399 or ERR1203976.contigs.RAST.CDS.1601

60. fatty-acid--CoA ligase (ANTEISO15), EC 6.2.1.3
   ATP + CoA + Fatty acid (Anteiso-C15:0) <=> fa4coa,Anteiso-C15:0 CoA Anteisopentadecanoyl-CoA + AMP + Diphosphate  (cytosol)
   Genes: ERR1203976.contigs.RAST.CDS.1786 or ERR1203976.contigs.RAST.CDS.1724 or ERR1203976.contigs.RAST.CDS.1601 or ERR1203976.contigs.RAST.CDS.399

61. fatty-acid--CoA ligase (ANTEISO17), EC 6.2.1.3
   ATP + CoA + Fatty acid (Anteiso-C17:0) <=> fa12coa,Anteiso-C17:0 CoA Anteisoheptadecanoyl-CoA + AMP + Diphosphate  (cytosol)
   Genes: ERR1203976.contigs.RAST.CDS.1786 or ERR1203976.contigs.RAST.CDS.1724 or ERR1203976.contigs.RAST.CDS.1601 or ERR1203976.contigs.RAST.CDS.399

62. fatty-acid--CoA ligase (ISO14), EC 6.2.1.3
   ATP + CoA + Fatty acid (Iso-C14:0) <=> AMP + fa1coa,Iso-C14:0 CoA Isotetradecanoyl-CoA + Diphosphate  (cytosol)
   Genes: ERR1203976.contigs.RAST.CDS.1601 or ERR1203976.contigs.RAST.CDS.399 or ERR1203976.contigs.RAST.CDS.1786 or ERR1203976.contigs.RAST.CDS.1724

63. fatty-acid--CoA ligase (ISO15), EC 6.2.1.3
   ATP + CoA + Fatty acid (Iso-C15:0) <=> AMP + fa3coa,Iso-C15:0 CoA Isopentadecanoyl-CoA + Diphosphate  (cytosol)
   Genes: ERR1203976.contigs.RAST.CDS.1601 or ERR1203976.contigs.RAST.CDS.399 or ERR1203976.contigs.RAST.CDS.1786 or ERR1203976.contigs.RAST.CDS.1724

64. fatty-acid--CoA ligase (ISO16), EC 6.2.1.3
   ATP + CoA + Fatty acid (iso-C16:0) <=> AMP + fa6coa,Iso-C16:0 CoA Isohexadecanoyl-CoA + Diphosphate  (cytosol)
   Genes: ERR1203976.contigs.RAST.CDS.1786 or ERR1203976.contigs.RAST.CDS.1724 or ERR1203976.contigs.RAST.CDS.1601 or ERR1203976.contigs.RAST.CDS.399

65. fatty-acid--CoA ligase (ISO17), EC 6.2.1.3
   ATP + CoA + Fatty acid (Iso-C17:0) <=> AMP + fa11coa, Iso-C17:0 CoA Isoheptadecanoyl-CoA + Diphosphate  (cytosol)
   Genes: ERR1203976.contigs.RAST.CDS.1724 or ERR1203976.contigs.RAST.CDS.1786 or ERR1203976.contigs.RAST.CDS.399 or ERR1203976.contigs.RAST.CDS.1601

66. beta-ketoacyl-ACP synthase, EC 2.3.1.41
   Acetyl-ACP + H+ + Malonyl-[acyl-carrier protein] => acyl carrier protein + Acetoacetyl-ACP + CO2  (cytosol)

67. 3-oxoacyl-[acyl-carrier-protein] reductase (n-C4:0), EC 1.1.1.100
   Acetoacetyl-ACP + H+ + NADPH <=> (3R)-3-Hydroxyacyl-[acyl-carrier protein] + NADP+  (cytosol)
   Genes: ERR1203976.contigs.RAST.CDS.1758

68. 3-hydroxyacyl-[acyl-carrier-protein] dehydratase (n-C4:0), EC 4.2.1.59
   (3R)-3-Hydroxyacyl-[acyl-carrier protein] => But-2-enoyl-[acyl-carrier protein] + H2O  (cytosol)

69. enoyl-[acyl-carrier-protein] reductase (NADH) (n-C4:0), EC 1.3.1.9
   But-2-enoyl-[acyl-carrier protein] + H+ + NADH => Butyryl-ACP (n-C4:0ACP) + NAD+  (cytosol)

70. 3-oxoacyl-[acyl-carrier-protein] synthase (n-C6:0), EC 2.3.1.41
   Butyryl-ACP (n-C4:0ACP) + H+ + Malonyl-[acyl-carrier protein] => 3-Oxohexanoyl-[acyl-carrier protein] + acyl carrier protein + CO2  (cytosol)

71. 3-oxoacyl-[acyl-carrier-protein] reductase (n-C6:0), EC 1.1.1.100
   3-Oxohexanoyl-[acyl-carrier protein] + H+ + NADPH <=> (R)-3-Hydroxyhexanoyl-[acyl-carrier protein] + NADP+  (cytosol)
   Genes: ERR1203976.contigs.RAST.CDS.1758

72. 3-hydroxyacyl-[acyl-carrier-protein] dehydratase (n-C6:0), EC 4.2.1.59
   (R)-3-Hydroxyhexanoyl-[acyl-carrier protein] => H2O + trans-Hex-2-enoyl-[acyl-carrier protein]  (cytosol)

73. enoyl-[acyl-carrier-protein] reductase (NADH) (n-C6:0), EC 1.3.1.9
   H+ + NADH + trans-Hex-2-enoyl-[acyl-carrier protein] => Hexanoyl-ACP (n-C6:0ACP) + NAD+  (cytosol)

74. 3-oxoacyl-[acyl-carrier-protein] synthase (n-C8:0), EC 2.3.1.41
   H+ + Hexanoyl-ACP (n-C6:0ACP) + Malonyl-[acyl-carrier protein] => 3-Oxooctanoyl-[acyl-carrier protein] + acyl carrier protein + CO2  (cytosol)

75. 3-oxoacyl-[acyl-carrier-protein] reductase (n-C8:0), EC 1.1.1.100
   3-Oxooctanoyl-[acyl-carrier protein] + H+ + NADPH <=> (R)-3-Hydroxyoctanoyl-[acyl-carrier protein] + NADP+  (cytosol)
   Genes: ERR1203976.contigs.RAST.CDS.1758

76. 3-hydroxyacyl-[acyl-carrier-protein] dehydratase (n-C8:0), EC 4.2.1.59
   (R)-3-Hydroxyoctanoyl-[acyl-carrier protein] => H2O + trans-Oct-2-enoyl-[acyl-carrier protein]  (cytosol)

77. enoyl-[acyl-carrier-protein] reductase (NADH) (n-C8:0), EC 1.3.1.9
   H+ + NADH + trans-Oct-2-enoyl-[acyl-carrier protein] => NAD+ + Octanoyl-ACP (n-C8:0ACP)  (cytosol)

78. 3-oxoacyl-[acyl-carrier-protein] synthase (n-C10:0), EC 2.3.1.41
   H+ + Malonyl-[acyl-carrier protein] + Octanoyl-ACP (n-C8:0ACP) => 3-Oxodecanoyl-[acyl-carrier protein] + acyl carrier protein + CO2  (cytosol)

79. 3-oxoacyl-[acyl-carrier-protein] reductase (n-C10:0), EC 1.1.1.100
   3-Oxodecanoyl-[acyl-carrier protein] + H+ + NADPH <=> (R)-3-Hydroxydecanoyl-[acyl-carrier protein] + NADP+  (cytosol)
   Genes: ERR1203976.contigs.RAST.CDS.1758

80. 3-hydroxyacyl-[acyl-carrier-protein] dehydratase (n-C10:0), EC 4.2.1.59
   (R)-3-Hydroxydecanoyl-[acyl-carrier protein] => H2O + trans-Dec-2-enoyl-[acyl-carrier protein]  (cytosol)

81. enoyl-[acyl-carrier-protein] reductase (NADH) (n-C10:0), EC 1.3.1.9
   H+ + NADH + trans-Dec-2-enoyl-[acyl-carrier protein] => Decanoyl-ACP (n-C10:0ACP) + NAD+  (cytosol)

82. 3-oxoacyl-[acyl-carrier-protein] synthase (n-C12:0), EC 2.3.1.41
   Decanoyl-ACP (n-C10:0ACP) + H+ + Malonyl-[acyl-carrier protein] => 3-Oxododecanoyl-[acyl-carrier protein] + acyl carrier protein + CO2  (cytosol)

83. 3-oxoacyl-[acyl-carrier-protein] reductase (n-C12:0), EC 1.1.1.100
   3-Oxododecanoyl-[acyl-carrier protein] + H+ + NADPH <=> (R)-3-Hydroxydodecanoyl-[acyl-carrier protein] + NADP+  (cytosol)
   Genes: ERR1203976.contigs.RAST.CDS.1758

84. 3-hydroxyacyl-[acyl-carrier-protein] dehydratase (n-C12:0), EC 4.2.1.59
   (R)-3-Hydroxydodecanoyl-[acyl-carrier protein] => H2O + trans-Dodec-2-enoyl-[acyl-carrier protein]  (cytosol)

85. enoyl-[acyl-carrier-protein] reductase (NADH) (n-C12:0), EC 1.3.1.9
   H+ + NADH + trans-Dodec-2-enoyl-[acyl-carrier protein] => Dodecanoyl-ACP (n-C12:0ACP) + NAD+  (cytosol)

86. 3-oxoacyl-[acyl-carrier-protein] synthase (n-C14:0), EC 2.3.1.41
   Dodecanoyl-ACP (n-C12:0ACP) + H+ + Malonyl-[acyl-carrier protein] => 3-Oxotetradecanoyl-[acyl-carrier protein] + acyl carrier protein + CO2  (cytosol)

87. 3-oxoacyl-[acyl-carrier-protein] reductase (n-C14:0), EC 1.1.1.100
   3-Oxotetradecanoyl-[acyl-carrier protein] + H+ + NADPH <=> (R)-3-Hydroxytetradecanoyl-[acyl-carrier protein] + NADP+  (cytosol)
   Genes: ERR1203976.contigs.RAST.CDS.1758

88. 3-hydroxyacyl-[acyl-carrier-protein] dehydratase (n-C14:0), EC 4.2.1.59
   (R)-3-Hydroxytetradecanoyl-[acyl-carrier protein] => H2O + trans-Tetradec-2-enoyl-[acyl-carrier protein]  (cytosol)

89. enoyl-[acyl-carrier-protein] reductase (NADH) (n-C14:0), EC 1.3.1.9
   H+ + NADH + trans-Tetradec-2-enoyl-[acyl-carrier protein] => Myristoyl-ACP (n-C14:0ACP) + NAD+  (cytosol)

90. 3-oxoacyl-[acyl-carrier-protein] synthase (n-C16:0), EC 2.3.1.41
   H+ + Malonyl-[acyl-carrier protein] + Myristoyl-ACP (n-C14:0ACP) => 3-Oxohexadecanoyl-[acyl-carrier protein] + acyl carrier protein + CO2  (cytosol)

91. 3-oxoacyl-[acyl-carrier-protein] reductase (n-C16:0), EC 1.1.1.100
   3-Oxohexadecanoyl-[acyl-carrier protein] + H+ + NADPH <=> R-3-hydroxypalmitoyl-[acyl-carrier protein] + NADP+  (cytosol)
   Genes: ERR1203976.contigs.RAST.CDS.1758

92. 3-hydroxyacyl-[acyl-carrier-protein] dehydratase (n-C16:0), EC 4.2.1.59
   R-3-hydroxypalmitoyl-[acyl-carrier protein] => H2O + trans-Hexadec-2-enoyl-[acyl-carrier protein]  (cytosol)

93. enoyl-[acyl-carrier-protein] reductase (NADH) (n-C16:0), EC 1.3.1.9
   H+ + NADH + trans-Hexadec-2-enoyl-[acyl-carrier protein] => NAD+ + Palmitoyl-ACP (n-C16:0ACP)  (cytosol)

94. 3-oxoacyl-[acyl-carrier-protein] synthase (n-C18:0), EC 2.3.1.41
   H+ + Malonyl-[acyl-carrier protein] + Palmitoyl-ACP (n-C16:0ACP) => 3-Oxooctadecanoyl-[acyl-carrier protein] + acyl carrier protein + CO2  (cytosol)

95. 3-oxoacyl-[acyl-carrier-protein] reductase (n-C18:0), EC 1.1.1.100
   3-Oxooctadecanoyl-[acyl-carrier protein] + H+ + NADPH <=> (R)-3-Hydroxyoctadecanoyl-[acyl-carrier protein] + NADP+  (cytosol)
   Genes: ERR1203976.contigs.RAST.CDS.1758

96. 3-hydroxyacyl-[acyl-carrier-protein] dehydratase (n-C18:0), EC 4.2.1.59
   (R)-3-Hydroxyoctadecanoyl-[acyl-carrier protein] => H2O + trans-octadec-2-enoyl-[acyl-carrier protein]  (cytosol)

97. enoyl-[acyl-carrier-protein] reductase (NADH) (n-C18:0), EC 1.3.1.9
   H+ + NADH + trans-octadec-2-enoyl-[acyl-carrier protein] => NAD+ + Octadecanoyl-ACP (n-C18:0ACP)  (cytosol)